Organism: Capsicum annuum
Source: MapMan bin assignment (PLAZA 5.0)

Genes assigned to this bin (1):
- CAN.G170.25

MapMan bin: Cell wall organisation > pectin > homogalacturonan > biosynthesis > methyltransferase (QUA)
Identifier: 21.3.1.1.2
Parent bin: Cell wall organisation > pectin > homogalacturonan > biosynthesis
